Organism: Anthoceros agrestis
Source: MapMan bin assignment (PLAZA 5.0)

Actin connecting factor (2):
AagrBONN_evm.TU.Sc2ySwM_362.243, AagrBONN_evm.TU.Sc2ySwM_117.2517

MapMan bin: Cytoskeleton organisation > nuclear dynamics > nuclear envelope to cytoskeleton bridging
Identifier: 20.4.1
Parent bin: Cytoskeleton organisation > nuclear dynamics
Child terms with annotated genes: Cytoskeleton organisation > nuclear dynamics > nuclear envelope to cytoskeleton bridging > actin cytoskeleton connecting factor (SINE) (2)
